Organism: Alitibacter langaaensis DSM 22999. Proteins placed by automatic annotation (unreviewed entries).

Sub-pathway: XMP from IMP
Step 1 of 1: IMP dehydrogenase (EC 1.1.1.205). Genes: guaB (C8D76_10382, A0A2U0TA83)
  IMP + NAD(+) + H2O = XMP + NADH + H(+) [RHEA:11708]

Pathway: XMP biosynthesis via de novo pathway (purine metabolism) in Alitibacter langaaensis DSM 22999.
